Target: DNAL4
Organism: Homo sapiens
Evidence: text mining, prediction, high-throughput screens or automatic expansion of pathway diagrams; not curated as such by hand
Identifier: O96015
Protein name: Dynein axonemal light chain 4

Text-mined or predicted regulation:
Transcription factors without a cited paper, each regulates transcription of DNAL4: CEBPA, ETS1, FOS, MITF, TFAP2C [PAZAR, DoRothEA confidence D]; CEBPZ, FOXJ2, NFYB [ReMap, DoRothEA confidence D]; EP300 [ENCODE-distal]